ABC transporters - Methylocapsa sp. D3K7
KEGG pathway medk02010
Organism: Methylocapsa sp. D3K7 (Prokaryotes > Bacteria > Alphaproteobacteria > Methylocapsa)
The steps and any description are KEGG's general ones. This genome's genes are matched to them by orthology.
Class: Environmental Information Processing > Membrane transport

Interactions and regulation (reference wiring, genes placed by orthology):
Key: -> activation, -| inhibition, => induced expression, =| repressed expression, --- binding, -+- dissociation, ..> indirect effect, -/- lost interaction, ... state change.
Sulfate/Thiosulfate is linked to the complex of QEV83_04360 [cysA] + QEV83_04355 [cysW] + QEV83_04350 [cysU] (relation type not given)
Orthophosphate is linked to the complex of pstB + pstA + pstC + pstS (relation type not given)
Tungstate is linked to QEV83_10900 [tupB] (relation type not given)
Nitrate/Nitrite/Cyanate is linked to the complex of QEV83_06345 [nrtC] + ntrB + QEV83_06335 [nrtA] (relation type not given)
Capsular polysaccharide is linked to the complex of QEV83_07325 [kpsM] + QEV83_07370 [kpsT] + QEV83_07335 [kpsE]/QEV83_07375 [kpsE] (relation type not given)
Lipopolysaccharide is linked to the complex of QEV83_16480 [wzt] + QEV83_16475 [wzm] (relation type not given)
Alkanesulfonate is linked to the complex of QEV83_00190 [ssuB] + QEV83_00200 [ssuC] + QEV83_00205 [ssuA] (relation type not given)
Molybdate is linked to the complex of modC + modB + modA (relation type not given)
Lipoprotein is linked to the complex of QEV83_16545 [lolD] + QEV83_16540 [lolC_E_F] (relation type not given)
Putrescine is linked to QEV83_17595 [potF] (relation type not given)
Lipopolysaccharide is linked to the complex of lptB + lptG (relation type not given)
Heme is linked to the complex of ccmA + ccmB + QEV83_07250 [ccmC] (relation type not given)
Betaine/Choline/L-Proline is linked to the complex of QEV83_13435 [opuA] + QEV83_13430 [opuBD]/QEV83_13440 [opuBD] + QEV83_13425 [opuC] (relation type not given)
Oligopeptide is linked to the complex of QEV83_07700 [oppF] + QEV83_07695 [oppC] + QEV83_07690 [oppB] + QEV83_07660 [oppA] (relation type not given)
Phospholipid is linked to the complex of QEV83_19270 [mlaF] + QEV83_19265 [mlaE] + QEV83_19275 [mlaD] (relation type not given)

Genes:
QEV83_04345: sulfate ABC transporter substrate-binding protein [K23163]
QEV83_04350: ABC transporter permease subunit [K02046]
QEV83_04355: ABC transporter permease subunit [K02047]
QEV83_04360: sulfate ABC transporter ATP-binding protein [K02045; EC 7.3.2.3]
QEV83_10900: ABC transporter permease [K05773]
QEV83_06335: CmpA/NrtA family ABC transporter substrate-binding protein [K15576]
ntrB (QEV83_06340): nitrate ABC transporter permease [K15577]
QEV83_06345: ABC transporter ATP-binding protein [K15578; EC 7.3.2.4]
QEV83_00205: ABC transporter substrate-binding protein [K15553]
QEV83_00200: ABC transporter permease [K15554]
QEV83_00190: ABC transporter ATP-binding protein [K15555; EC 7.6.2.14]
modA (QEV83_00260): molybdate ABC transporter substrate-binding protein [K02020]
modA (QEV83_16605): molybdate ABC transporter substrate-binding protein [K02020]
modB (QEV83_00265): molybdate ABC transporter permease subunit [K02018]
modC (QEV83_00270): molybdenum ABC transporter ATP-binding protein [K02017; EC 7.3.2.5]
QEV83_17595: extracellular solute-binding protein [K11073]
QEV83_13425: glycine betaine ABC transporter substrate-binding protein [K05845]
QEV83_13430: ABC transporter permease [K05846]
QEV83_13440: ABC transporter permease [K05846]
QEV83_13435: ABC transporter ATP-binding protein [K05847; EC 7.6.2.9]
QEV83_19275: MlaD family protein [K02067]
QEV83_19265: MlaE family lipid ABC transporter permease subunit [K02066]
QEV83_19270: ABC transporter ATP-binding protein [K02065]
pstS (QEV83_04045): phosphate ABC transporter substrate-binding protein PstS [K02040]
pstC (QEV83_04050): phosphate ABC transporter permease subunit PstC [K02037]
pstA (QEV83_04055): phosphate ABC transporter permease PstA [K02038]
pstB (QEV83_04060): phosphate ABC transporter ATP-binding protein PstB [K02036; EC 7.3.2.1]
QEV83_07660: peptide ABC transporter substrate-binding protein [K15580]
QEV83_07690: ABC transporter permease subunit [K15581]
QEV83_07695: ABC transporter permease subunit [K15582]
QEV83_07700: dipeptide ABC transporter ATP-binding protein [K10823]
QEV83_15110: extracellular solute-binding protein [K13893]
QEV83_15105: microcin C ABC transporter permease YejB [K13894]
QEV83_15100: ABC transporter permease [K13895]
QEV83_15095: ABC transporter ATP-binding protein [K13896]
QEV83_07335: capsule biosynthesis protein [K10107]
QEV83_07375: lipopolysaccharide biosynthesis protein [K10107]
QEV83_07325: ABC transporter permease [K09688]
QEV83_07370: ABC transporter ATP-binding protein [K09689; EC 7.6.2.12]
QEV83_16475: ABC transporter permease [K09690]
QEV83_16480: ABC transporter ATP-binding protein [K09691; EC 7.5.2.14]
QEV83_16540: lipoprotein-releasing ABC transporter permease subunit [K09808]
QEV83_16545: ABC transporter ATP-binding protein [K09810; EC 7.6.2.-]
QEV83_07245: heme exporter protein CcmD [K02196]
QEV83_07250: heme ABC transporter permease [K02195]
ccmB (QEV83_14015): heme exporter protein CcmB [K02194]
ccmA (QEV83_14020): heme ABC exporter ATP-binding protein CcmA [K02193; EC 7.6.2.5]
lptG (QEV83_15495): LPS export ABC transporter permease LptG [K11720]
lptB (QEV83_15630): LPS export ABC transporter ATP-binding protein [K06861; EC 7.5.2.5]
QEV83_10260: ABC transporter permease [K09811]
ftsE (QEV83_10265): cell division ATP-binding protein FtsE [K09812]
QEV83_09720: ABC transporter ATP-binding protein/permease [K24821]
QEV83_05495: cyclic peptide export ABC transporter [K06160]
QEV83_05665: ABC transporter ATP-binding protein/permease [K02471]
QEV83_16415: ABC transporter ATP-binding protein/permease [K02471]
